Pathway: Ribosome - Paracoccus seriniphilus
KEGG pathway psew03010
Organism: Paracoccus seriniphilus (Prokaryotes > Bacteria > Alphaproteobacteria > Paracoccus)
Projected from a reference pathway through KEGG orthologs, so not all of it need apply to this organism.
Class: Genetic Information Processing > Translation

[Genes]
- rpsA (JHW44_04555): 30S ribosomal protein S1 [K02945]
- rpsB (JHW44_08980): 30S ribosomal protein S2 [K02967]
- rpsC (JHW44_03225): 30S ribosomal protein S3 [K02982]
- rpsD (JHW44_06885): 30S ribosomal protein S4 [K02986]
- rpsE (JHW44_03280): 30S ribosomal protein S5 [K02988]
- rpsF (JHW44_12100): 30S ribosomal protein S6 [K02990]
- rpsG (JHW44_03175): 30S ribosomal protein S7 [K02992]
- rpsH (JHW44_03265): 30S ribosomal protein S8 [K02994]
- rpsI (JHW44_01365): 30S ribosomal protein S9 [K02996]
- rpsJ (JHW44_03190): 30S ribosomal protein S10 [K02946]
- rpsK (JHW44_04100): 30S ribosomal protein S11 [K02948]
- JHW44_03170: 30S ribosomal protein S12 [K02950]
- rpsM (JHW44_04095): 30S ribosomal protein S13 [K02952]
- rpsN (JHW44_03260): 30S ribosomal protein S14 [K02954]
- rpsO (JHW44_01755): 30S ribosomal protein S15 [K02956]
- rpsP (JHW44_03840): 30S ribosomal protein S16 [K02959]
- rpsQ (JHW44_03240): 30S ribosomal protein S17 [K02961]
- JHW44_12105: 30S ribosomal protein S18 [K02963]
- rpsS (JHW44_03215): 30S ribosomal protein S19 [K02965]
- rpsT (JHW44_13615): 30S ribosomal protein S20 [K02968]
- JHW44_02040: 30S ribosomal protein S21 [K02970]
- rplA (JHW44_03135): 50S ribosomal protein L1 [K02863]
- rplB (JHW44_03210): 50S ribosomal protein L2 [K02886]
- rplC (JHW44_03195): 50S ribosomal protein L3 [K02906]
- rplD (JHW44_03200): 50S ribosomal protein L4 [K02926]
- rplE (JHW44_03255): 50S ribosomal protein L5 [K02931]
- rplF (JHW44_03270): 50S ribosomal protein L6 [K02933]
- rplL (JHW44_03145): 50S ribosomal protein L7/L12 [K02935]
- rplI (JHW44_12110): 50S ribosomal protein L9 [K02939]
- rplJ (JHW44_03140): 50S ribosomal protein L10 [K02864]
- rplK (JHW44_03130): 50S ribosomal protein L11 [K02867]
- rplM (JHW44_01360): 50S ribosomal protein L13 [K02871]
- rplN (JHW44_03245): 50S ribosomal protein L14 [K02874]
- JHW44_04080: 50S ribosomal protein L15 [K02876]
- rplP (JHW44_03230): 50S ribosomal protein L16 [K02878]
- rplQ (JHW44_04110): 50S ribosomal protein L17 [K02879]
- rplR (JHW44_03275): 50S ribosomal protein L18 [K02881]
- rplS (JHW44_03820): 50S ribosomal protein L19 [K02884]
- rplT (JHW44_10210): 50S ribosomal protein L20 [K02887]
- rplU (JHW44_07805): 50S ribosomal protein L21 [K02888]
- rplV (JHW44_03220): 50S ribosomal protein L22 [K02890]
- JHW44_03205: 50S ribosomal protein L23 [K02892]
- JHW44_03250: 50S ribosomal protein L24 [K02895]
- JHW44_07615: 50S ribosomal protein L25/general stress protein Ctc [K02897]
- rpmA (JHW44_07800): 50S ribosomal protein L27 [K02899]
- rpmB (JHW44_02815): 50S ribosomal protein L28 [K02902]
- rpmC (JHW44_03235): 50S ribosomal protein L29 [K02904]
- rpmD (JHW44_03285): 50S ribosomal protein L30 [K02907]
- rpmE (JHW44_03815): 50S ribosomal protein L31 [K02909]
- rpmF (JHW44_11720): 50S ribosomal protein L32 [K02911]
- rpmG (JHW44_09385): 50S ribosomal protein L33 [K02913]
- rpmH (JHW44_04205): 50S ribosomal protein L34 [K02914]
- rpmI (JHW44_10215): 50S ribosomal protein L35 [K02916]
- ykgO (JHW44_01740): type B 50S ribosomal protein L36 [K02919]
- JHW44_20105: 16S ribosomal RNA [K01977]
- JHW44_01370: 16S ribosomal RNA [K01977]
- JHW44_00055: 16S ribosomal RNA [K01977]
- JHW44_20120: 23S ribosomal RNA [K01980]
- JHW44_01385: 23S ribosomal RNA [K01980]
- JHW44_00040: 23S ribosomal RNA [K01980]
- rrf (JHW44_00035): 5S ribosomal RNA [K01985]
- rrf (JHW44_01390): 5S ribosomal RNA [K01985]
- rrf (JHW44_20125): 5S ribosomal RNA [K01985]
